MapMan bin: RNA processing > RNA surveillance > exosome complex > associated co-factor activities > exoribonuclease (RRP6L)
Species: Digitaria exilis
Database: MapMan bin assignment (PLAZA 5.0)
Identifier: 16.4.1.2.1
Parent bin: RNA processing > RNA surveillance > exosome complex > associated co-factor activities

Genes assigned to this bin (5):
- Dexi2A01G0028120
- Dexi2B01G0026730
- Dexi9A01G0022590
- Dexi9A01G0046590
- Dexi9B01G0022060
